Organism: Sphingomonas xanthus. Proteins placed by automatic annotation (unreviewed entries).

Sub-pathway: L-alanine and anthranilate from L-kynurenine
Step 1 of 1: kynureninase (EC 3.7.1.3). Genes: kynU (FMM02_08530, A0A516ISY5)
  3-hydroxy-L-kynurenine + H2O = 3-hydroxyanthranilate + L-alanine + H(+) [RHEA:25143]
  L-kynurenine + H2O = anthranilate + L-alanine + H(+) [RHEA:16813]

Pathway: L-kynurenine degradation (amino-acid degradation) in Sphingomonas xanthus.
